KBase model GCF_000263735.1: Peptidoglycan biosynthesis
Organism: Pyrococcus sp. ST04
6 reactions and 2 genes.
The model file names no subsystems; reactions are grouped by the subsystem or pathway that their identifiers have in BiGG, VMH, KEGG or MetaCyc, so a group may be only a fragment of its pathway.

reaction | equation | compartment | EC | gene rule | PMID
Undecaprenyl-diphospho-N-acetylmuramoyl-(N-acetylglucosamine)-L-alanyl-gamma-D-glutamyl-L-lysyl-D-alanyl-D-alanine:ammonia ligase (ADP-forming) | ATP + NH3 + Undecaprenyl-diphospho-N-acetylmuramoyl-(N-acetylglucosamine)-L-alanyl-gamma-D-glutamyl-L-lysyl-D-alanyl-D-alanine -> ADP + Phosphate + H+ + Undecaprenyl-diphospho-N-acetylmuramoyl-(N-acetylglucosamine)-L-alanyl-D-isoglutaminyl-L-lysyl-D-alanyl-D-alanine | cytosol | 6.3.5.- | glnA | -
Undecaprenyl-diphosphate phosphohydrolase | H2O + Bactoprenyl diphosphate -> Phosphate + 2 H+ + Undecaprenylphosphate | cytosol | 3.6.1.27 | - | -
UDPMurAc(oyl-L-Ala-D-gamma-Glu-L-Lys-D-Ala-D-Ala):undecaprenyl-phosphate phospho-N-acetylmuramoyl-pentapeptide-transferase | Undecaprenylphosphate + UDPMurAc(oyl-L-Ala-D-gamma-Glu-L-Lys-D-Ala-D-Ala) <-> UMP + MurAc(oyl-L-Ala-D-gamma-Glu-L-Lys-D-Ala-D-Ala)-diphospho- undecaprenol | cytosol | 2.7.8.13 | PY04_RS03430 | -
UDP-N-acetylmuramoyl-L-alanyl-gamma-D-glutamyl-meso-2,6-diaminopimeloyl-D-alanyl-D-alanine:undecaprenyl-phosphate phospho-N-acetylmuramoyl-pentapeptide-transferase | Undecaprenylphosphate + UDP-N-acetylmuramoyl-L-alanyl-D-glutamyl-6-carboxy-L-lysyl-D-alanyl- D-alanine <-> UMP + Undecaprenyl-diphospho-N-acetylmuramoyl-L-alanyl-D-glutamyl-meso-2-6-diaminopimeloyl-D-alanyl-D-alanine | cytosol | 2.7.8.13 | PY04_RS03430 | -
UDP-N-acetyl-D-glucosamine:undecaprenyl-diphospho-N-acetylmuramoyl-L-alanyl-gamma-D-glutamyl-meso-2,6-diaminopimeloyl-D-alanyl-D-alanine 4-beta-N-acetylglucosaminlytransferase | UDP-N-acetylglucosamine + Undecaprenyl-diphospho-N-acetylmuramoyl-L-alanyl-D-glutamyl-meso-2-6-diaminopimeloyl-D-alanyl-D-alanine -> UDP + Undecaprenyl-diphospho-N-acetylmuramoyl--N-acetylglucosamine-L-ala-D-glu-meso-2-6-diaminopimeloyl-D-ala-D-ala | cytosol | 2.4.1.227 | - | -
Undecaprenyl-diphospho-N-acetylmuramoyl-(N-acetylglucosamine)- | ATP + NH3 + Undecaprenyl-diphospho-N-acetylmuramoyl--N-acetylglucosamine-L-ala-D-glu-meso-2-6-diaminopimeloyl-D-ala-D-ala -> ADP + Phosphate + H+ + Undecaprenyl-diphospho-N-acetylmuramoyl-(N-acetylglucosamine)-L-alanyl-D-glutaminyl-meso-2,6-diaminopimeloyl-D-alanyl-D-alanine | cytosol | 6.3.1.2 | glnA | -

Genes: PY04_RS03430, glnA